TRNA-queuosine biosynthesis in Campylobacter ureolyticus ACS-301-V-Sch3b

Class: tRNA modification. Proteins placed by automatic annotation (unreviewed entries).

Member: preQ1 synthase (EC 1.7.1.13). Genes: queF (HMPREF9309_00441, S3XJ34)
  7-aminomethyl-7-carbaguanine + 2 NADP(+) = 7-cyano-7-carbaguanine + 2 NADPH + 3 H(+) [RHEA:13409]
Member: tRNA-guanosine(34) preQ1 transglycosylase (EC 2.4.2.29). Genes: tgt (HMPREF9309_01128, S3XR58)
  7-aminomethyl-7-carbaguanine + guanosine(34) in tRNA = 7-aminomethyl-7-carbaguanosine(34) in tRNA + guanine [RHEA:24104]
Member: S-adenosylmethionine:tRNA ribosyltransferase-isomerase (EC 2.4.99.17). Genes: queA (HMPREF9309_01175, S3YHJ7)
  7-aminomethyl-7-carbaguanosine(34) in tRNA + S-adenosyl-L-methionine = epoxyqueuosine(34) in tRNA + adenine + L-methionine + 2 H(+) [RHEA:32155]
Member: epoxyqueuosine reductase (EC 1.17.99.6). Genes: queH (HMPREF9309_00370, S3YNK0)
  epoxyqueuosine(34) in tRNA + AH2 = queuosine(34) in tRNA + A + H2O [RHEA:32159]
